# Cell wall organisation > cutin and suberin > cuticular lipid formation > acyl-reduction pathway > wax ester synthase and diacylglycerol acyltransferase

Organism: Actinidia chinensis
Source: MapMan bin assignment (PLAZA 5.0)

Genes assigned to this bin (1):
- Actinidia16823

Identifier: 21.9.1.6.2
Parent bin: Cell wall organisation > cutin and suberin > cuticular lipid formation > acyl-reduction pathway
